S-adenosyl-L-methionine biosynthesis in Paractinoplanes abujensis

Class: Amino-acid biosynthesis. Proteins placed by automatic annotation (unreviewed entries).

Sub-pathway: S-adenosyl-L-methionine from L-methionine
Step 1 of 1: methionine adenosyltransferase (EC 2.5.1.6). Genes: metK (BKA14_008477, A0A7W7D1P0)
  L-methionine + ATP + H2O = S-adenosyl-L-methionine + phosphate + diphosphate [RHEA:21080]
